Gut microbiome atlas model msp_0684: genome-scale metabolic model of unclassified Muribaculaceae (metagenomic species pangenome msp_0684)
An automatically built model of a metagenomic species pangenome from the Human Gut Microbiome Atlas. It has no gene rules.

The model has 1646 reactions, 1558 metabolites and 0 genes. Metabolites by compartment: cytosol 1412, boundary 145, extracellularC 1.
The model file names no subsystems; reactions are grouped by the subsystem or pathway that their identifiers have in BiGG, VMH, KEGG or MetaCyc, so a group may be only a fragment of its pathway.

Subsystems (reactions, genes):
- Reactions with no subsystem: 531, 0
- Transport: 157, 0
- Exchange and demand reactions: 135, 0
- Purine metabolism: 66, 0
- Pyrimidine metabolism: 45, 0
- Fatty acid biosynthesis: 36, 0
- Glycine, serine and threonine metabolism: 24, 0
- Galactose metabolism: 20, 0
- Amino sugar and nucleotide sugar metabolism: 19, 0
- Starch and sucrose metabolism: 19, 0
- Cysteine and methionine metabolism: 19, 0
- Alanine, aspartate and glutamate metabolism: 18, 0
- Phenylalanine, tyrosine and tryptophan biosynthesis: 18, 0
- Aminoacyl-tRNA biosynthesis: 18, 0
- Glycolysis / Gluconeogenesis: 17, 0
- Arginine and proline metabolism: 17, 0
- Porphyrin and chlorophyll metabolism: 16, 0
- Nicotinate and nicotinamide metabolism: 16, 0
- One carbon pool by folate: 16, 0
- Terpenoid backbone biosynthesis: 16, 0
- Pentose and glucuronate interconversions: 15, 0
- Ubiquinone and other terpenoid-quinone biosynthesis: 14, 0
- Pentose phosphate pathway: 14, 0
- Pantothenate and CoA biosynthesis: 13, 0
- Lysine biosynthesis: 13, 0
- Valine, leucine and isoleucine biosynthesis: 13, 0
- Folate biosynthesis: 12, 0
- Glyoxylate and dicarboxylate metabolism: 12, 0
- Histidine metabolism: 12, 0
- Lipopolysaccharide biosynthesis: 12, 0
- Pyruvate metabolism: 11, 0
- Thiamine metabolism: 11, 0
- Glycerolipid metabolism: 11, 0
- Drug metabolism - other enzymes: 11, 0
- Riboflavin metabolism: 10, 0
- Vitamin B6 metabolism: 10, 0
- Glycerophospholipid metabolism: 10, 0
- Fatty Acid Degradation: 10, 0
- Valine, leucine and isoleucine degradation: 8, 0
- Fructose and mannose metabolism: 8, 0
- Propanoate metabolism: 8, 0
- Butanoate metabolism: 8, 0
- Peptidoglycan biosynthesis: 8, 0
- Streptomycin biosynthesis: 7, 0
- Inositol phosphate metabolism: 6, 0
- Nitrogen metabolism: 5, 0
- Phenylalanine metabolism: 5, 0
- Citrate cycle (TCA cycle): 5, 0
- Biotin metabolism: 5, 0
- Sphingolipid metabolism: 5, 0
- Cyanoamino acid metabolism: 5, 0
- Taurine and hypotaurine metabolism: 4, 0
- D-Glutamine and D-glutamate metabolism: 4, 0
- Glutathione metabolism: 4, 0
- Methane metabolism: 4, 0
- Tryptophan metabolism: 4, 0
- Primary bile acid biosynthesis: 4, 0
- Selenocompound metabolism: 4, 0
- beta-Alanine metabolism: 3, 0
- Carbon fixation in photosynthetic organisms: 3, 0
- Aminobenzoate degradation: 3, 0
- Polyketide sugar unit biosynthesis: 3, 0
- Ether lipid metabolism: 3, 0
- Lipoic acid metabolism: 3, 0
- alpha-Linolenic acid metabolism: 3, 0
- Nitrotoluene degradation: 3, 0
- D-Alanine metabolism: 2, 0
- Sulfur metabolism: 2, 0
- L-idonate degradation: 2, 0
- Benzoate degradation: 2, 0
- Penicillin and cephalosporin biosynthesis: 2, 0
- Phenylpropanoid biosynthesis: 2, 0
- Styrene degradation: 2, 0
- Butirosin and neomycin biosynthesis: 2, 0
- Naphthalene degradation: 2, 0
- Chloroalkane and chloroalkene degradation: 2, 0
- (aminomethyl)phosphonate degradation: 1, 0
- pyruvate fermentation to acetate and lactate I: 1, 0
- superoxide radicals degradation: 1, 0
- glucose and glucose-1-phosphate degradation: 1, 0
- superpathway of chorismate metabolism: 1, 0
- S-methyl-5-thio-alpha-D-ribose 1-phosphate degradation II: 1, 0
- beta-alanine biosynthesis II: 1, 0
- Synthesis and degradation of ketone bodies: 1, 0
- Biosynthesis of siderophore group nonribosomal peptides: 1, 0
- superpathway of (Kdo)2-lipid A biosynthesis: 1, 0
- succinoglycan biosynthesis: 1, 0
- sedoheptulose bisphosphate bypass: 1, 0
- L-lysine biosynthesis I: 1, 0
- glycocholate metabolism (bacteria): 1, 0
- Lysine degradation: 1, 0
- superpathway of seleno-compound metabolism: 1, 0
- catechol degradation to beta-ketoadipate: 1, 0
- D-Arginine and D-ornithine metabolism: 1, 0
- lactose degradation II: 1, 0
- Tyrosine metabolism: 1, 0
- Toluene degradation: 1, 0
- Dioxin degradation: 1, 0
- Chlorocyclohexane and chlorobenzene degradation: 1, 0
- Xylene degradation: 1, 0
- Limonene and pinene degradation: 1, 0
- Biosynthesis of ansamycins: 1, 0
- Caprolactam degradation: 1, 0
- Metabolism of xenobiotics by cytochrome P450: 1, 0
- colanic acid building blocks biosynthesis: 1, 0
- oxalate degradation II: 1, 0
- long-chain fatty acid activation: 1, 0
- N-Glycan biosynthesis: 1, 0
- S-adenosyl-L-methionine cycle I: 1, 0
- Glycosphingolipid biosynthesis - ganglio series: 1, 0
- UREA CYCLE: 1, 0
- vancomycin resistance I: 1, 0
- Ascorbate and aldarate metabolism: 1, 0
- Biosynthesis of unsaturated fatty acids: 1, 0
- Fluorobenzoate degradation: 1, 0
- heptadecane biosynthesis: 1, 0
- 9-decynoate biosynthesis: 1, 0
- enterobacterial common antigen biosynthesis: 1, 0
- superpathway of cytosolic glycolysis (plants), pyruvate dehydrogenase and TCA cycle: 1, 0
- superpathway of fatty acid biosynthesis II (plant): 1, 0
- superpathway of branched chain amino acid biosynthesis: 1, 0
- spermine and spermidine degradation I: 1, 0
- superpathway of phospholipid biosynthesis I (bacteria): 1, 0
- Flavone and flavonol biosynthesis: 1, 0
- Drug metabolism - cytochrome P450: 1, 0
- Phosphonate and phosphinate metabolism: 1, 0
- sulfide oxidation III (persulfide dioxygenase): 1, 0
- ketogluconate metabolism: 1, 0
- ATP biosynthesis: 1, 0
- L-leucine degradation I: 1, 0

Biomass reaction Biomass_Bacteria: 54.613 H2O + 59.98 ATP + 0.001787 NAD + 4.5e-05 NADH + 0.000335 NADPH + 0.000112 NADP + 0.000168 CoA + 0.01128 NH3 + 0.000223 FAD + 0.000223 Pyridoxal phosphate + 0.000223 S-Adenosyl-L-methionine + 0.000279 Acetyl-CoA + 0.2557 L-Glutamate + 0.000223 Heme + 0.003008 Mn2+ + 0.5953 Glycine + 0.003008 Zn2+ + 0.4991 L-Alanine + 0.2091 GTP + 0.3334 L-Lysine + 0.2342 L-Aspartate + 0.000223 GSH + 0.00376 Sulfate + 0.2874 L-Arginine + 0.1298 CTP + 0.2557 L-Glutamine + 0.2097 L-Serine + 0.000223 TPP + 0.003008 Cu2+ + 0.1493 L-Methionine + 0.1401 UTP + 0.004512 Ca2+ + 0.05523 L-Tryptophan + 0.18 L-Phenylalanine + 0.134 L-Tyrosine + 3.1e-05 Malonyl-CoA + 9.8e-05 Succinyl-CoA + 0.08899 L-Cysteine + 0.000223 Tetrahydrofolate + 0.004512 Cl- + 0.4378 L-Leucine + 0.02481 dATP + 0.03327 Putrescine + 0.0921 L-Histidine + 0.000223 5-10-Methylenetetrahydrofolate + 0.2148 L-Proline + 0.2342 L-Asparagine + 0.003008 Co2+ + 0.4119 L-Valine + 0.2465 L-Threonine + 0.000223 10-Formyltetrahydrofolate + 0.000223 Chorismate + 0.000223 Riboflavin + 0.02561 dGTP + 0.007519 Mg + 0.006744 Spermidine + 0.2823 L-Isoleucine + 0.000223 5-Methyltetrahydrofolate + 0.02561 dCTP + 0.02481 TTP + 0.000223 Siroheme + 5.5e-05 Bactoprenyl diphosphate + 0.006767 Fe2+ + 0.006767 fe3 + 0.001345 two linked disacharide tripeptide murein units (uncrosslinked, middle of chain) + 0.000605 two disacharide linked murein units, tripeptide crosslinked tetrapeptide (A2pm->D-ala) (middle of chain) + 0.005381 two linked disacharide tetrapeptide murein units (uncrosslinked, middle of chain) + 0.005448 two disacharide linked murein units, tetrapeptide corsslinked tetrapeptide (A2pm->D-ala) (middle of chain) + 0.000673 three disacharide linked murein units (tetrapeptide crosslinked tetrapeptide (A2pm->D-ala) & tetrapeptide corsslinked tetrapeptide (A2pm->D-ala)) (middle of chain) => 59.81 ADP + 58.8062 Phosphate + 0.7498 PPi + 59.81 H+ + Biomass